Valine, leucine and isoleucine biosynthesis - Sulfitobacter faviae
KEGG pathway sfav00290
Organism: Sulfitobacter faviae (Prokaryotes > Bacteria > Alphaproteobacteria > Sulfitobacter)
Projected from a reference pathway through KEGG orthologs, so not all of it need apply to this organism.
Class: Metabolism > Amino acid metabolism

## Valine/isoleucine biosynthesis, pyruvate => valine / 2-oxobutanoate => isoleucine (module M00019, complete in this genome)
(1) Pyruvate => (S)-2-Acetolactate. (S)-2-Acetolactate + CO2 <=> 2 Pyruvate (R00226, EC 2.2.1.6). Catalysed by acetolactate synthase I/II/III large subunit: PL335_06075, PL335_12480, PL335_15730; acetolactate synthase I/III small subunit: ilvN (PL335_06070).
(2) (S)-2-Acetolactate <=> 3-Hydroxy-3-methyl-2-oxobutanoic acid (R05071, EC 1.1.1.86). Catalysed by ketol-acid reductoisomerase: ilvC (PL335_05165).
(3) 3-Hydroxy-3-methyl-2-oxobutanoic acid <=> (R)-2,3-Dihydroxy-3-methylbutanoate. (R)-2,3-Dihydroxy-3-methylbutanoate + NADP+ <=> 3-Hydroxy-3-methyl-2-oxobutanoic acid + NADPH + H+ (R04440, EC 1.1.1.86). Catalysed by ketol-acid reductoisomerase: ilvC.
* Alternative to steps 2-3: (S)-2-Acetolactate => (R)-2,3-Dihydroxy-3-methylbutanoate. (R)-2,3-Dihydroxy-3-methylbutanoate + NADP+ <=> (S)-2-Acetolactate + NADPH + H+ (R04439, EC 1.1.1.86). Catalysed by ketol-acid reductoisomerase: ilvC.
(4) (R)-2,3-Dihydroxy-3-methylbutanoate => 3-Methyl-2-oxobutanoic acid. (R)-2,3-Dihydroxy-3-methylbutanoate <=> 3-Methyl-2-oxobutanoic acid + H2O (R04441, EC 4.2.1.9). Catalysed by dihydroxy-acid dehydratase: ilvD (PL335_15015).
(5) 3-Methyl-2-oxobutanoic acid => L-Valine. L-Valine + 2-Oxoglutarate <=> 3-Methyl-2-oxobutanoic acid + L-Glutamate (R01214, EC 2.6.1.42). Catalysed by branched-chain amino acid aminotransferase: PL335_01170, PL335_11705, PL335_13060.
(6) New starting compound: 2-Oxobutanoate => (S)-2-Aceto-2-hydroxybutanoate. Pyruvate + 2-Oxobutanoate <=> (S)-2-Aceto-2-hydroxybutanoate + CO2 (R08648, EC 2.2.1.6). Catalysed by acetolactate synthase I/II/III large subunit: PL335_06075, PL335_12480, PL335_15730; acetolactate synthase I/III small subunit: ilvN.
(7) (S)-2-Aceto-2-hydroxybutanoate <=> (R)-3-Hydroxy-3-methyl-2-oxopentanoate (R05069, EC 1.1.1.86). Catalysed by ketol-acid reductoisomerase: ilvC.
(8) (R)-3-Hydroxy-3-methyl-2-oxopentanoate <=> (R)-2,3-Dihydroxy-3-methylpentanoate. (R)-2,3-Dihydroxy-3-methylpentanoate + NADP+ <=> (R)-3-Hydroxy-3-methyl-2-oxopentanoate + NADPH + H+ (R05068, EC 1.1.1.86). Catalysed by ketol-acid reductoisomerase: ilvC.
(9) (R)-2,3-Dihydroxy-3-methylpentanoate => (S)-3-Methyl-2-oxopentanoic acid. (R)-2,3-Dihydroxy-3-methylpentanoate <=> (S)-3-Methyl-2-oxopentanoic acid + H2O (R05070, EC 4.2.1.9). Catalysed by dihydroxy-acid dehydratase: ilvD.
(10) (S)-3-Methyl-2-oxopentanoic acid => L-Isoleucine. L-Isoleucine + 2-Oxoglutarate <=> (S)-3-Methyl-2-oxopentanoic acid + L-Glutamate (R02199, EC 2.6.1.42). Catalysed by branched-chain amino acid aminotransferase: PL335_01170, PL335_11705, PL335_13060.

## Leucine biosynthesis, 2-oxoisovalerate => 2-oxoisocaproate (module M00432, complete in this genome)
(1) 3-Methyl-2-oxobutanoic acid + Acetyl-CoA => alpha-Isopropylmalate. alpha-Isopropylmalate + CoA <=> Acetyl-CoA + 3-Methyl-2-oxobutanoic acid + H2O (R01213, EC 2.3.3.13). Catalysed by 2-isopropylmalate synthase: cimA (PL335_08580), PL335_13735.
(2) alpha-Isopropylmalate <=> (2R,3S)-3-Isopropylmalate. alpha-Isopropylmalate <=> 2-Isopropylmaleate + H2O (R03968, EC 4.2.1.33). Catalysed by 3-isopropylmalate/(R)-2-methylmalate dehydratase large subunit: leuC (PL335_01375); 3-isopropylmalate/(R)-2-methylmalate dehydratase small subunit: leuD (PL335_01365). Then: (2R,3S)-3-Isopropylmalate <=> 2-Isopropylmaleate + H2O (R04001, EC 4.2.1.33). Catalysed by 3-isopropylmalate/(R)-2-methylmalate dehydratase large subunit: leuC; 3-isopropylmalate/(R)-2-methylmalate dehydratase small subunit: leuD.
(3) (2R,3S)-3-Isopropylmalate => 4-Methyl-2-oxopentanoate. (2R,3S)-3-Isopropylmalate + NAD+ <=> (2S)-2-Isopropyl-3-oxosuccinate + NADH + H+ (R04426, EC 1.1.1.85). Catalysed by 3-isopropylmalate dehydrogenase: leuB (PL335_01350). Then: 4-Methyl-2-oxopentanoate + CO2 <=> (2S)-2-Isopropyl-3-oxosuccinate (R01652). Non-enzymatic.

## Isoleucine biosynthesis, pyruvate => 2-oxobutanoate (module M00535, partly present)
(1) Pyruvate => (R)-2-Methylmalate. Reaction R07399. No gene is listed for this step.
(2) (R)-2-Methylmalate => 2-Methylmaleate. (R)-2-Methylmalate <=> 2-Methylmaleate + H2O (R03896, EC 4.2.1.35). Catalysed by 3-isopropylmalate/(R)-2-methylmalate dehydratase large subunit: leuC; 3-isopropylmalate/(R)-2-methylmalate dehydratase small subunit: leuD.
(3) 2-Methylmaleate => D-erythro-3-Methylmalate. 2-Methylmaleate + H2O <=> D-erythro-3-Methylmalate (R03898, EC 4.2.1.35). Catalysed by 3-isopropylmalate/(R)-2-methylmalate dehydratase large subunit: leuC; 3-isopropylmalate/(R)-2-methylmalate dehydratase small subunit: leuD.
(4) D-erythro-3-Methylmalate => 2-Oxobutanoate. 2-Oxobutanoate + CO2 + NADH + H+ <=> D-erythro-3-Methylmalate + NAD+ (R00994, EC 1.1.1.85). Catalysed by 3-isopropylmalate dehydrogenase: leuB.

## Further reactions
* L-Threonine => 2-Oxobutanoate. L-Threonine <=> 2-Oxobutanoate + Ammonia (R00996, EC 4.3.1.19). Catalysed by threonine dehydratase: ilvA (PL335_00275), PL335_02085, PL335_11185, PL335_15650.
* L-Leucine <=> 4-Methyl-2-oxopentanoate. L-Leucine + 2-Oxoglutarate <=> 4-Methyl-2-oxopentanoate + L-Glutamate (R01090, EC 2.6.1.42). Catalysed by branched-chain amino acid aminotransferase: PL335_01170, PL335_11705, PL335_13060.

## Modules complete in this genome
* Valine/isoleucine biosynthesis, pyruvate => valine / 2-oxobutanoate => isoleucine (M00019)
* Isoleucine biosynthesis, threonine => 2-oxobutanoate => isoleucine (M00570)
* Leucine biosynthesis, 2-oxoisovalerate => 2-oxoisocaproate (M00432)
